L-threonine biosynthesis in Moraxella caprae

Class: Amino-acid biosynthesis. Proteins placed by automatic annotation (unreviewed entries).

Sub-pathway: L-threonine from L-aspartate
Step 1 of 5: aspartate kinase (EC 2.7.2.4). Genes: lysC (NCTC12877_02236, A0A378R1M3)
  L-aspartate + ATP = 4-phospho-L-aspartate + ADP [RHEA:23776]
Step 2 of 5: aspartate-semialdehyde dehydrogenase (EC 1.2.1.11). Genes: asd (NCTC12877_01792, A0A378R0D8)
  L-aspartate 4-semialdehyde + phosphate + NADP(+) = 4-phospho-L-aspartate + NADPH + H(+) [RHEA:24284]
Step 3 of 5: homoserine dehydrogenase (EC 1.1.1.3). Genes: hom (NCTC12877_01027, A0A378QYC5)
  L-homoserine + NAD(+) = L-aspartate 4-semialdehyde + NADH + H(+) [RHEA:15757]
Step 4 of 5: homoserine kinase (EC 2.7.1.39). Genes: thrB (NCTC12877_00886, A0A378QY12)
  L-homoserine + ATP = O-phospho-L-homoserine + ADP + H(+) [RHEA:13985]
Step 5 of 5: threonine synthase (EC 4.2.3.1). Genes: thrC (NCTC12877_00568, A0A378QX85)
  O-phospho-L-homoserine + H2O = L-threonine + phosphate [RHEA:10840]
